MapMan bin: DNA damage response > DNA repair mechanisms > nucleotide excision repair (NER) > UV-damaged DNA-binding protein (UV-DDB) heterodimer > DDB1 component
Species: Cyanidioschyzon merolae
Database: MapMan bin assignment (Mercator4 X4, Ensembl Plants 39)
Identifier: 14.5.3.4.1
Parent bin: DNA damage response > DNA repair mechanisms > nucleotide excision repair (NER) > UV-damaged DNA-binding protein (UV-DDB) heterodimer

Genes assigned to this bin (1):
- CYME_CMR264C (UV-damaged DNA binding protein)
